# Cell cycle organisation > mitosis and meiosis > meiotic recombination > meiotic double strand break initiation > meiotic topoisomerase-VI complex > accessory component MIDGET

Organism: Zea mays
Source: MapMan bin assignment (PLAZA 5.0)

Genes assigned to this bin (1):
- LOC100273715 (uncharacterized LOC100273715)

Identifier: 13.3.5.2.1.3
Parent bin: Cell cycle organisation > mitosis and meiosis > meiotic recombination > meiotic double strand break initiation > meiotic topoisomerase-VI complex
